Lysine biosynthesis in Mesoterricola silvestris W79

Genome GCF_030295405.1 (Acidobacteriota); 11 of 12 orthologous groups present.

- MetL1, Aspartate kinase (COG0527; EC 2.7.2.4): R2J76_RS01110 (WP_316413938.1, 450 aa), R2J76_RS04215 (WP_316414546.1, 447 aa), R2J76_RS17350 (WP_316412909.1, 810 aa)
  L-aspartate + ATP = 4-phospho-L-aspartate + ADP
- Asd, Aspartate-semialdehyde dehydrogenase (COG0136; EC 1.2.1.11): R2J76_RS00055 (WP_316413734.1, 272 aa), R2J76_RS04180 (WP_316414539.1, 350 aa)
  L-aspartate 4-semialdehyde + phosphate + NADP(+) = 4-phospho-L-aspartate + NADPH + H(+)
- DapA, 4-hydroxy-tetrahydrodipicolinate synthase (COG0329; EC 4.3.3.7): R2J76_RS04205 (WP_316414544.1, 291 aa)
  L-aspartate 4-semialdehyde + pyruvate = (2S,4S)-4-hydroxy-2,3,4,5-tetrahydrodipicolinate + H2O + H(+)
- DapB, 4-hydroxy-tetrahydrodipicolinate reductase (COG0289; EC 1.17.1.8): R2J76_RS04210 (WP_316414545.1, 238 aa)
  (1) (S)-2,3,4,5-tetrahydrodipicolinate + NAD(+) + H2O = (2S,4S)-4-hydroxy-2,3,4,5-tetrahydrodipicolinate + NADH + H(+). (2) (S)-2,3,4,5-tetrahydrodipicolinate + NADP(+) + H2O = (2S,4S)-4-hydroxy-2,3,4,5-tetrahydrodipicolinate + NADPH + H(+)
- DapD, Tetrahydrodipicolinate N-succinyltransferase (COG2171; EC 2.3.1.117): R2J76_RS04200 (WP_316414543.1, 268 aa)
  (S)-2,3,4,5-tetrahydrodipicolinate + succinyl-CoA + H2O = (S)-2-succinylamino-6-oxoheptanedioate + CoA
- AbgB, N-acetyldiaminopimelate deacetylase (COG1473; EC 3.5.1.47): R2J76_RS08515 (WP_316415413.1, 424 aa)
  N-acetyl-(2S,6S)-2,6-diaminopimelate + H2O = (2S,6S)-2,6-diaminopimelate + acetate
- DapF, Diaminopimelate epimerase (COG0253; EC 5.1.1.7): R2J76_RS21210 (WP_316413665.1, 256 aa)
  (2S,6S)-2,6-diaminopimelate = meso-2,6-diaminopimelate
- LysA, Diaminopimelate decarboxylase (COG0019; EC 4.1.1.20): R2J76_RS04190 (WP_316414541.1, 380 aa), R2J76_RS10255 (WP_316415754.1, 451 aa), R2J76_RS16445 (WP_316412725.1, 460 aa)
  meso-2,6-diaminopimelate + H(+) = L-lysine + CO2
- ARO8, 2-aminoadipate aminotransferase (COG1167; EC 2.6.1.39): R2J76_RS00730 (WP_316413864.1, 497 aa), R2J76_RS01795 (WP_316414058.1, 480 aa), R2J76_RS02295 (WP_316414158.1, 476 aa), R2J76_RS05100 (WP_316414726.1, 476 aa), R2J76_RS05695 (WP_316414843.1, 492 aa), R2J76_RS16575 (WP_316412751.1, 449 aa), R2J76_RS16935 (WP_316412823.1, 486 aa), R2J76_RS17865 (WP_316413009.1, 477 aa), R2J76_RS19570 (WP_316413346.1, 487 aa)
  L-2-aminoadipate + 2-oxoglutarate = 2-oxoadipate + L-glutamate
- LysX, LysW-2-aminoadipate ligase (COG0189; EC 6.3.2.43): R2J76_RS18775 (WP_316413190.1, 193 aa)
  [amino-group carrier protein]-C-terminal-L-glutamate + L-2-aminoadipate + ATP = [amino-group carrier protein]-C-terminal-N-(1,4-dicarboxybutan-1-yl)-L-glutamine + ADP + phosphate + H(+)
- Saccharopine reductase, EC 1.5.1.10 (COG1748): R2J76_RS11440 (WP_316411721.1, 376 aa)
Not found in this genome: Lys2b (COG3320)
